Receptor: MC1R
Organism: Ovis aries
Protein name: Melanocyte-stimulating hormone receptor

Ligands in cell-cell communication lists:
1. AGRP: listed by ConnectomeDB2025; inferred from the human pair; PMID 9450927
2. ENSOARG00020035870: listed by ConnectomeDB2025; inferred from the human pair; PMID 22364200
3. ENSOARG00020038038: listed by ConnectomeDB2025; inferred from the human pair; PMID 9058374
4. POMC (Pro-opiomelanocortin): listed by ConnectomeDB2025; inferred from the human pair; PMID 10942578, 11041375, 1516719, 7774675